O-Antigen nucleotide sugar biosynthesis - Macrococcoides caseolyticum
KEGG pathway mcl00541
Organism: Macrococcoides caseolyticum (Prokaryotes > Bacteria > Bacilli > Macrococcoides)
Projected from a reference pathway through KEGG orthologs, so not all of it need apply to this organism.
Class: Metabolism > Glycan biosynthesis and metabolism

UDP-ManNAcA biosynthesis, UDP-GlcNAc => UDP-ManNAcA (module M01014, complete in this genome):
(1) UDP-N-acetyl-alpha-D-glucosamine <=> UDP-N-acetyl-D-mannosamine (R00420, EC 5.1.3.14). Catalysed by UDP-N-acetylglucosamine 2-epimerase (non-hydrolysing): mnaA (MCCL_1764).
(2) UDP-N-acetyl-D-mannosamine => UDP-N-acetyl-D-mannosaminouronate. UDP-N-acetyl-D-mannosamine + 2 NAD+ + H2O <=> UDP-N-acetyl-D-mannosaminouronate + 2 NADH + 2 H+ (R03317, EC 1.1.1.336). Catalysed by UDP-N-acetyl-D-mannosaminuronic acid dehydrogenase: capO (MCCL_0658).

UDP-GalNAcA biosynthesis, UDP-GlcNAc => UDP-GalNAcA (module M01036, partly present):
(1) UDP-N-acetyl-alpha-D-glucosamine => UDP-N-acetyl-2-amino-2-deoxy-D-glucuronate. UDP-N-acetyl-alpha-D-glucosamine + 2 NAD+ + H2O <=> UDP-N-acetyl-2-amino-2-deoxy-D-glucuronate + 2 NADH + 2 H+ (R00421, EC 1.1.1.136). Catalysed by UDP-N-acetyl-D-glucosamine/UDP-N-acetyl-D-galactosamine dehydrogenase: capL (MCCL_0675).
(2) UDP-N-acetyl-2-amino-2-deoxy-D-glucuronate <=> UDP-N-acetyl-D-galactosaminuronic acid. Reaction R08706. No gene is listed for this step.
(3) From the substrate of step 1: UDP-N-acetyl-alpha-D-glucosamine => UDP-N-acetyl-D-galactosamine. Reaction R00418. No gene is listed for this step.
(4) UDP-N-acetyl-D-galactosamine => UDP-N-acetyl-D-galactosaminuronic acid. UDP-N-acetyl-D-galactosamine + 2 NAD+ + H2O <=> UDP-N-acetyl-D-galactosaminuronic acid + 2 NADH + 2 H+ (R06894, EC 1.1.1.-). Catalysed by UDP-N-acetyl-D-glucosamine/UDP-N-acetyl-D-galactosamine dehydrogenase: capL.

Further reactions:
  UDP-N-acetyl-alpha-D-glucosamine => UDP-2-acetamido-4-dehydro-2,6-dideoxyglucose. UDP-N-acetyl-alpha-D-glucosamine <=> UDP-2-acetamido-4-dehydro-2,6-dideoxyglucose + H2O (R10266, EC 4.2.1.135). Catalysed by UDP-N-acetylglucosamine 4,6-dehydratase: MCCL_0670.
  D-Glucose 1-phosphate <=> UDP-glucose. UTP + D-Glucose 1-phosphate <=> Diphosphate + UDP-glucose (R00289, EC 2.7.7.9). Catalysed by UTP--glucose-1-phosphate uridylyltransferase: MCCL_0649.
  N-Acetyl-alpha-D-glucosamine 1-phosphate => UDP-N-acetyl-alpha-D-glucosamine. UTP + N-Acetyl-alpha-D-glucosamine 1-phosphate <=> Diphosphate + UDP-N-acetyl-alpha-D-glucosamine (R00416, EC 2.7.7.23). Catalysed by bifunctional UDP-N-acetylglucosamine pyrophosphorylase / glucosamine-1-phosphate N-acetyltransferase: gcaD (MCCL_1913).

Modules complete in this genome:
  UDP-ManNAcA biosynthesis, UDP-GlcNAc => UDP-ManNAcA (M01014)
